# Valine, leucine and isoleucine degradation - Bacillus shivajii
KEGG pathway bshi00280
Organism: Bacillus shivajii (Prokaryotes > Bacteria > Bacilli > Bacillus)
Genes are placed on KEGG's reference pathway by orthology. The organism may not use every step.
Only part of this genome's gene assignments is listed here.
Class: Metabolism > Amino acid metabolism

Leucine degradation, leucine => acetoacetate + acetyl-CoA (module M00036, partly present)
Step 1: L-Leucine <=> 4-Methyl-2-oxopentanoate. L-Leucine + 2-Oxoglutarate <=> 4-Methyl-2-oxopentanoate + L-Glutamate (R01090, EC 2.6.1.42). Catalysed by branched-chain amino acid aminotransferase: ilvE (LGQ02_20870).
Step 2: 4-Methyl-2-oxopentanoate + Enzyme N6-(lipoyl)lysine => [Dihydrolipoyllysine-residue (2-methylpropanoyl)transferase] S-(3-methylbutanoyl)dihydrolipoyllysine. 4-Methyl-2-oxopentanoate + Thiamin diphosphate <=> 3-Methyl-1-hydroxybutyl-ThPP + CO2 (R07601, EC 1.2.4.4). Catalysed by 2-oxoisovalerate dehydrogenase E1 component subunit alpha: LGQ02_07710; 2-oxoisovalerate dehydrogenase E1 component subunit beta: LGQ02_06825, LGQ02_07715. Then: 3-Methyl-1-hydroxybutyl-ThPP + Enzyme N6-(lipoyl)lysine <=> [Dihydrolipoyllysine-residue (2-methylpropanoyl)transferase] S-(3-methylbutanoyl)dihydrolipoyllysine + Thiamin diphosphate (R07602, EC 1.2.4.4). Catalysed by 2-oxoisovalerate dehydrogenase E1 component subunit alpha: LGQ02_07710; 2-oxoisovalerate dehydrogenase E1 component subunit beta: LGQ02_06825, LGQ02_07715.
Step 3: [Dihydrolipoyllysine-residue (2-methylpropanoyl)transferase] S-(3-methylbutanoyl)dihydrolipoyllysine => 3-Methylbutanoyl-CoA + Enzyme N6-(dihydrolipoyl)lysine. 3-Methylbutanoyl-CoA + Enzyme N6-(dihydrolipoyl)lysine <=> CoA + [Dihydrolipoyllysine-residue (2-methylpropanoyl)transferase] S-(3-methylbutanoyl)dihydrolipoyllysine (R04097, EC 2.3.1.168). Catalysed by 2-oxoisovalerate dehydrogenase E2 component (dihydrolipoyl transacylase): LGQ02_07720.
Step 4: Enzyme N6-(dihydrolipoyl)lysine => Enzyme N6-(lipoyl)lysine. Enzyme N6-(dihydrolipoyl)lysine + NAD+ <=> Enzyme N6-(lipoyl)lysine + NADH + H+ (R07618, EC 1.8.1.4). Catalysed by dihydrolipoyl dehydrogenase: lpdA (LGQ02_06835), lpdA (LGQ02_07705), lpdA (LGQ02_13585).
Step 5: From the product of step 3: 3-Methylbutanoyl-CoA => 3-Methylcrotonyl-CoA. Reaction R04095.
Step 6: 3-Methylcrotonyl-CoA => 3-Methylglutaconyl-CoA. Reaction R04138.
Step 7: 3-Methylglutaconyl-CoA <=> (S)-3-Hydroxy-3-methylglutaryl-CoA. Reaction R02085.
Step 8: (S)-3-Hydroxy-3-methylglutaryl-CoA => Acetoacetate. (S)-3-Hydroxy-3-methylglutaryl-CoA <=> Acetyl-CoA + Acetoacetate (R01360, EC 4.1.3.4). Catalysed by hydroxymethylglutaryl-CoA lyase: LGQ02_05840.

Propanoyl-CoA metabolism, propanoyl-CoA => succinyl-CoA (module M00741, partly present)
Step 1: Propanoyl-CoA => (S)-Methylmalonyl-CoA. ATP + Propanoyl-CoA + HCO3- <=> ADP + Orthophosphate + (S)-Methylmalonyl-CoA (R01859, EC 6.4.1.3). Catalysed by propionyl-CoA carboxylase beta subunit: LGQ02_07770.
Step 2: (S)-Methylmalonyl-CoA <=> (R)-Methylmalonyl-CoA. (R)-Methylmalonyl-CoA <=> (S)-Methylmalonyl-CoA (R02765, EC 5.1.99.1). Catalysed by methylmalonyl-CoA/ethylmalonyl-CoA epimerase: LGQ02_09415.
Step 3: (R)-Methylmalonyl-CoA <=> Succinyl-CoA (R00833, EC 5.4.99.2). Catalysed by methylmalonyl-CoA mutase, N-terminal domain: LGQ02_07760; methylmalonyl-CoA mutase, C-terminal domain: mce (LGQ02_07765).

Further reactions
  L-Leucine <=> 4-Methyl-2-oxopentanoate. L-Leucine + H2O + NAD+ <=> 4-Methyl-2-oxopentanoate + Ammonia + NADH + H+ (R01088, EC 1.4.1.9). Catalysed by leucine dehydrogenase: bcd (LGQ02_07695).
  3-Methyl-2-oxobutanoic acid + Thiamin diphosphate => 2-Methyl-1-hydroxypropyl-ThPP. 3-Methyl-2-oxobutanoic acid + Thiamin diphosphate <=> 2-Methyl-1-hydroxypropyl-ThPP + CO2 (R07599, EC 1.2.4.4). Catalysed by 2-oxoisovalerate dehydrogenase E1 component subunit alpha: LGQ02_07710; 2-oxoisovalerate dehydrogenase E1 component subunit beta: LGQ02_06825, LGQ02_07715.
  2-Methyl-1-hydroxypropyl-ThPP + Enzyme N6-(lipoyl)lysine <=> [Dihydrolipoyllysine-residue (2-methylpropanoyl)transferase] S-(2-methylpropanoyl)dihydrolipoyllysine + Thiamin diphosphate (R07600, EC 1.2.4.4). Catalysed by 2-oxoisovalerate dehydrogenase E1 component subunit alpha: LGQ02_07710; 2-oxoisovalerate dehydrogenase E1 component subunit beta: LGQ02_06825, LGQ02_07715.
  (S)-3-Methyl-2-oxopentanoic acid + Thiamin diphosphate => 2-Methyl-1-hydroxybutyl-ThPP. (S)-3-Methyl-2-oxopentanoic acid + Thiamin diphosphate <=> 2-Methyl-1-hydroxybutyl-ThPP + CO2 (R07603, EC 1.2.4.4). Catalysed by 2-oxoisovalerate dehydrogenase E1 component subunit alpha: LGQ02_07710; 2-oxoisovalerate dehydrogenase E1 component subunit beta: LGQ02_06825, LGQ02_07715.
  Enzyme N6-(lipoyl)lysine + 2-Methyl-1-hydroxybutyl-ThPP => [Dihydrolipoyllysine-residue (2-methylpropanoyl)transferase] S-(2-methylbutanoyl)dihydrolipoyllysine + Thiamin diphosphate. 2-Methyl-1-hydroxybutyl-ThPP + Enzyme N6-(lipoyl)lysine <=> [Dihydrolipoyllysine-residue (2-methylpropanoyl)transferase] S-(2-methylbutanoyl)dihydrolipoyllysine + Thiamin diphosphate (R07604, EC 1.2.4.4). Catalysed by 2-oxoisovalerate dehydrogenase E1 component subunit alpha: LGQ02_07710; 2-oxoisovalerate dehydrogenase E1 component subunit beta: LGQ02_06825, LGQ02_07715.
  [Dihydrolipoyllysine-residue (2-methylpropanoyl)transferase] S-(2-methylbutanoyl)dihydrolipoyllysine => (S)-2-Methylbutanoyl-CoA + Enzyme N6-(dihydrolipoyl)lysine. (S)-2-Methylbutanoyl-CoA + Enzyme N6-(dihydrolipoyl)lysine <=> CoA + [Dihydrolipoyllysine-residue (2-methylpropanoyl)transferase] S-(2-methylbutanoyl)dihydrolipoyllysine (R03174, EC 2.3.1.168). Catalysed by 2-oxoisovalerate dehydrogenase E2 component (dihydrolipoyl transacylase): LGQ02_07720.
  (S)-2-Methylbutanoyl-CoA => 2-Methylbut-2-enoyl-CoA. (S)-2-Methylbutanoyl-CoA + Acceptor <=> 2-Methylbut-2-enoyl-CoA + Reduced acceptor (R03172, EC 1.3.8.1). Catalysed by butyryl-CoA dehydrogenase: LGQ02_20130.
  2-Methylacetoacetyl-CoA => Propanoyl-CoA + Acetyl-CoA. Propanoyl-CoA + Acetyl-CoA <=> CoA + 2-Methylacetoacetyl-CoA (R00927, EC 2.3.1.16). Catalysed by acetyl-CoA acyltransferase: LGQ02_17445, LGQ02_20440.
  Acetyl-CoA <=> Acetoacetyl-CoA. 2 Acetyl-CoA <=> CoA + Acetoacetyl-CoA (R00238, EC 2.3.1.16, 2.3.1.9). Catalysed by acetyl-CoA C-acetyltransferase: LGQ02_20145; acetyl-CoA acyltransferase: LGQ02_17445, LGQ02_20440.
  [Dihydrolipoyllysine-residue (2-methylpropanoyl)transferase] S-(2-methylpropanoyl)dihydrolipoyllysine => 2-Methylpropanoyl-CoA + Enzyme N6-(dihydrolipoyl)lysine. 2-Methylpropanoyl-CoA + Enzyme N6-(dihydrolipoyl)lysine <=> CoA + [Dihydrolipoyllysine-residue (2-methylpropanoyl)transferase] S-(2-methylpropanoyl)dihydrolipoyllysine (R02662, EC 2.3.1.168). Catalysed by 2-oxoisovalerate dehydrogenase E2 component (dihydrolipoyl transacylase): LGQ02_07720.
  2-Methylpropanoyl-CoA => 2-Methylprop-2-enoyl-CoA. 2-Methylpropanoyl-CoA + Acceptor <=> 2-Methylprop-2-enoyl-CoA + Reduced acceptor (R02661, EC 1.3.8.1). Catalysed by butyryl-CoA dehydrogenase: LGQ02_20130.
  (S)-3-Hydroxyisobutyrate <=> (S)-Methylmalonate semialdehyde. (S)-3-Hydroxyisobutyrate + NAD+ <=> (S)-Methylmalonate semialdehyde + NADH + H+ (R05066, EC 1.1.1.31). Catalysed by 3-hydroxyisobutyrate dehydrogenase: LGQ02_02865.
  (S)-Methylmalonate semialdehyde => Methylmalonate. (S)-Methylmalonate semialdehyde + NAD+ + H2O <=> Methylmalonate + NADH + H+ (R03869, EC 1.2.1.3). Catalysed by aldehyde dehydrogenase (NAD+): LGQ02_04435.
  Acetoacetate <=> Acetoacetyl-CoA. Succinyl-CoA + Acetoacetate <=> Succinate + Acetoacetyl-CoA (R00410, EC 2.8.3.5). Catalysed by 3-oxoacid CoA-transferase subunit A: LGQ02_05855; 3-oxoacid CoA-transferase subunit B: LGQ02_05860.
  L-Valine <=> 3-Methyl-2-oxobutanoic acid. L-Valine + 2-Oxoglutarate <=> 3-Methyl-2-oxobutanoic acid + L-Glutamate (R01214, EC 2.6.1.42). Catalysed by branched-chain amino acid aminotransferase: ilvE.
  L-Valine <=> 3-Methyl-2-oxobutanoic acid. L-Valine + H2O + NAD+ <=> 3-Methyl-2-oxobutanoic acid + Ammonia + NADH + H+ (R01434, EC 1.4.1.9). Catalysed by leucine dehydrogenase: bcd.
  2-Methyl-3-oxopropanoate => Propanoyl-CoA. 2-Methyl-3-oxopropanoate + CoA + NAD+ <=> Propanoyl-CoA + CO2 + NADH + H+ (R00922, EC 1.2.1.27). Catalysed by malonate-semialdehyde dehydrogenase (acetylating) / methylmalonate-semialdehyde dehydrogenase: LGQ02_11040, LGQ02_18710, LGQ02_18835.
  L-Isoleucine => (S)-3-Methyl-2-oxopentanoic acid. L-Isoleucine + H2O + Oxygen <=> (S)-3-Methyl-2-oxopentanoic acid + Ammonia + Hydrogen peroxide (R02197, EC 1.4.3.2). Catalysed by L-amino-acid oxidase: LGQ02_04075.
  L-Isoleucine <=> (S)-3-Methyl-2-oxopentanoic acid. L-Isoleucine + 2-Oxoglutarate <=> (S)-3-Methyl-2-oxopentanoic acid + L-Glutamate (R02199, EC 2.6.1.42). Catalysed by branched-chain amino acid aminotransferase: ilvE.
